Protein biosynthesis > organelle machinery > mitochondrial ribosome > small ribosomal subunit proteome > component mtRPS15
Panicum hallii, MapMan bin assignment (PLAZA 5.0)

Identifier: 17.7.1.2.13
Parent bin: Protein biosynthesis > organelle machinery > mitochondrial ribosome > small ribosomal subunit proteome

Genes assigned to this bin (2):
- Pahal.1G435100
- Pahal.4G308100
